Organism: Brassica rapa
Source: MapMan bin assignment (PLAZA 5.0)

Genes assigned to this bin (2):
- BraA03t09799Z
- BraA10t44761Z

MapMan bin: Lipid metabolism > fatty acid biosynthesis > endoplasmic reticulum-localized fatty acid elongase (FAE) system > fatty acid elongation complex > 3-hydroxyacyl-CoA dehydratase (HCD)
Identifier: 5.1.6.1.2
Parent bin: Lipid metabolism > fatty acid biosynthesis > endoplasmic reticulum-localized fatty acid elongase (FAE) system > fatty acid elongation complex
